Organism: Nesterenkonia sedimenti. Proteins placed by automatic annotation (unreviewed entries).

Sub-pathway: (S)-tetrahydrodipicolinate from L-aspartate
Step 1 of 4: aspartate kinase (EC 2.7.2.4). Genes: HGQ17_04210 (A0A7X8YDB5)
  L-aspartate + ATP = 4-phospho-L-aspartate + ADP [RHEA:23776]
Step 3 of 4: 4-hydroxy-tetrahydrodipicolinate synthase (EC 4.3.3.7). Genes: dapA (HGQ17_13270, A0A7X8YF20)
  L-aspartate 4-semialdehyde + pyruvate = (2S,4S)-4-hydroxy-2,3,4,5-tetrahydrodipicolinate + H2O + H(+) [RHEA:34171]
Step 4 of 4: 4-hydroxy-tetrahydrodipicolinate reductase (EC 1.17.1.8). Genes: dapB (HGQ17_13260, A0A7X8YET8)
  (S)-2,3,4,5-tetrahydrodipicolinate + NAD(+) + H2O = (2S,4S)-4-hydroxy-2,3,4,5-tetrahydrodipicolinate + NADH + H(+) [RHEA:35323]
  (S)-2,3,4,5-tetrahydrodipicolinate + NADP(+) + H2O = (2S,4S)-4-hydroxy-2,3,4,5-tetrahydrodipicolinate + NADPH + H(+) [RHEA:35331]

Sub-pathway: LL-2,6-diaminopimelate from (S)-tetrahydrodipicolinate (succinylase route)
Step 1 of 3: 2,3,4,5-tetrahydropyridine-2,6-dicarboxylate N-succinyltransferase (EC 2.3.1.117). Genes: dapD (HGQ17_11760, A0A7X8TL34)
  (S)-2,3,4,5-tetrahydrodipicolinate + succinyl-CoA + H2O = (S)-2-succinylamino-6-oxoheptanedioate + CoA [RHEA:17325]

Sub-pathway: DL-2,6-diaminopimelate from LL-2,6-diaminopimelate
Step 1 of 1: diaminopimelate epimerase (EC 5.1.1.7). Genes: dapF (HGQ17_13330, A0A7X8YEL9)
  (2S,6S)-2,6-diaminopimelate = meso-2,6-diaminopimelate [RHEA:15393]

Sub-pathway: L-lysine from DL-2,6-diaminopimelate
Step 1 of 1: diaminopimelate decarboxylase (EC 4.1.1.20). Genes: lysA (HGQ17_00500, A0A7X8TH76)
  meso-2,6-diaminopimelate + H(+) = L-lysine + CO2 [RHEA:15101]

Pathway: L-lysine biosynthesis via DAP pathway (amino-acid biosynthesis) in Nesterenkonia sedimenti.
